RNA biosynthesis > transcriptional regulation > MYB  transcription factor superfamily > transcription factor (REVEILLE)
Sequoiadendron giganteum, MapMan bin assignment (PLAZA 5.0)

Identifier: 15.5.2.4
Parent bin: RNA biosynthesis > transcriptional regulation > MYB  transcription factor superfamily

Genes assigned to this bin (3):
- SEGI_37411
- SEGI_18839
- SEGI_19717
